Ubiquinone biosynthesis in Sulfuritalea hydrogenivorans sk43H DSM 22779

Genome GCF_000828635.1 (Betaproteobacteria); 7 of 9 orthologous groups present.

- UbiA, 4-hydroxybenzoate polyprenyltransferase (COG0382; EC 2.5.1.39): SUTH_RS14760 (WP_231851025.1, 298 aa), SUTH_RS15670 (WP_171817422.1, 292 aa)
  an all-trans-polyprenyl diphosphate + 4-hydroxybenzoate = a 4-hydroxy-3-(all-trans-polyprenyl)benzoate + diphosphate
- UbiD, 3-polyprenyl-4-hydroxybenzoate decarboxylase catalytic subunit (COG0043; EC 4.1.1.98): SUTH_RS15660 (WP_041100546.1, 496 aa)
  a 4-hydroxy-3-(all-trans-polyprenyl)benzoate + H(+) = a 2-(all-trans-polyprenyl)phenol + CO2
- UbiX, 3-polyprenyl-4-hydroxybenzoate decarboxylase partner subunit (COG0163; EC 2.5.1.129): SUTH_RS08300 (WP_041098481.1, 203 aa)
  dimethylallyl phosphate + FMNH2 = prenylated FMNH2 + phosphate
- UbiH, 2-polyprenyl-6-methoxyphenol hydroxylase (COG0654; EC 1.14.13.240): SUTH_RS01075 (WP_041096414.1, 385 aa), SUTH_RS03915 (WP_041097245.1, 365 aa), SUTH_RS06200 (WP_041097932.1, 390 aa), SUTH_RS07580 (WP_041098320.1, 767 aa), SUTH_RS14035 (WP_041100111.1, 557 aa)
  a 2-(all-trans-polyprenyl)phenol + NADPH + O2 + H(+) = a 3-(all-trans-polyprenyl)benzene-1,2-diol + NADP(+) + H2O
- AarF, Probable protein kinase of UbiI (COG0661): SUTH_RS01475 (WP_041096525.1, 516 aa)
- UbiG, 2-polyprenyl-6-hydroxyphenol methylase (COG2227; EC 2.1.1.222): SUTH_RS09910 (WP_197539569.1, 235 aa), SUTH_RS12295 (WP_231851004.1, 174 aa), SUTH_RS13845 (WP_269450447.1, 283 aa), SUTH_RS13850 (WP_084207415.1, 388 aa), SUTH_RS16775 (WP_041100893.1, 403 aa)
  a 3-(all-trans-polyprenyl)benzene-1,2-diol + S-adenosyl-L-methionine = a 2-methoxy-6-(all-trans-polyprenyl)phenol + S-adenosyl-L-homocysteine + H(+)
- COQ7, Demethoxyubiquinone hydroxylase (COG2941; EC 1.14.99.60): SUTH_RS01755 (WP_197539681.1, 208 aa)
  a 5-methoxy-2-methyl-3-(all-trans-polyprenyl)benzene-1,4-diol + AH2 + O2 = a 3-demethylubiquinol + A + H2O
Not found in this genome: UbiC (COG3161), COQ4 (COG5031)
